One subsystem of EMBL GEMs Nocardiopsis potens DSM 45234, a genome-scale metabolic model of Nocardiopsis potens DSM 45234: 115 reactions and 51 genes.
The model file names no subsystems; reactions are grouped by the subsystem or pathway that their identifiers have in BiGG, VMH, KEGG or MetaCyc, so a group may be only a fragment of its pathway.

1. 3-oxoacyl-[acyl-carrier-protein] reductase (n-C4:0), EC 1.1.1.100
   Acetoacetyl-ACP + H+ + NADPH ⇌ (3R)-3-Hydroxyacyl-[acyl-carrier protein] + NADP+  (cytosol)
   Genes: WP_017591850.1 or WP_017593966.1 or WP_017594256.1 or WP_017595651.1 or WP_020380002.1

2. 3-hydroxyacyl-[acyl-carrier-protein] dehydratase (n-C4:0), EC 4.2.1.58
   (3R)-3-Hydroxyacyl-[acyl-carrier protein] → But-2-enoyl-[acyl-carrier protein] + H2O  (cytosol)

3. Enoyl-[acyl-carrier-protein] reductase (NADH) (n-C4:0), EC 2.3.1.-
   But-2-enoyl-[acyl-carrier protein] + H+ + NADH → Butyryl-ACP (n-C4:0ACP) + NAD+  (cytosol)
   Genes: WP_017593970.1

4. 3-oxoacyl-[acyl-carrier-protein] synthase (n-C6:0), EC 2.3.1.86
   Butyryl-ACP (n-C4:0ACP) + H+ + Malonyl-[acyl-carrier protein] → 3-Oxohexanoyl-[acyl-carrier protein] + Acyl carrier protein + CO2  (cytosol)
   Genes: WP_017593721.1 or WP_017596465.1

5. 3-oxoacyl-[acyl-carrier-protein] reductase (n-C6:0), EC 2.3.1.86
   3-Oxohexanoyl-[acyl-carrier protein] + H+ + NADPH ⇌ (R)-3-Hydroxyhexanoyl-[acyl-carrier protein] + NADP+  (cytosol)
   Genes: WP_017591850.1 or WP_017593966.1 or WP_017594256.1 or WP_017595651.1 or WP_020380002.1

6. 3-hydroxyacyl-[acyl-carrier-protein] dehydratase (n-C6:0), EC 4.2.1.59
   (R)-3-Hydroxyhexanoyl-[acyl-carrier protein] → H2O + Trans-Hex-2-enoyl-[acyl-carrier protein]  (cytosol)

7. Enoyl-[acyl-carrier-protein] reductase (NADH) (n-C6:0), EC 2.3.1.-
   H+ + NADH + Trans-Hex-2-enoyl-[acyl-carrier protein] → Hexanoyl-ACP (n-C6:0ACP) + NAD+  (cytosol)
   Genes: WP_017593970.1

8. 3-oxoacyl-[acyl-carrier-protein] synthase (n-C8:0), EC 2.3.1.86
   H+ + Hexanoyl-ACP (n-C6:0ACP) + Malonyl-[acyl-carrier protein] → 3-Oxooctanoyl-[acyl-carrier protein] + Acyl carrier protein + CO2  (cytosol)
   Genes: WP_017593721.1 or WP_017596465.1

9. 3-oxoacyl-[acyl-carrier-protein] reductase (n-C8:0), EC 2.3.1.86
   3-Oxooctanoyl-[acyl-carrier protein] + H+ + NADPH ⇌ (R)-3-Hydroxyoctanoyl-[acyl-carrier protein] + NADP+  (cytosol)
   Genes: WP_017591850.1 or WP_017593966.1 or WP_017594256.1 or WP_017595651.1 or WP_020380002.1

10. Acyl-[acyl-carrier-protein] synthetase (n-C14:0), EC 6.2.1.20
   Acyl carrier protein + ATP + Tetradecanoate (n-C14:0) → AMP + Myristoyl-ACP (n-C14:0ACP) + Diphosphate  (cytosol)
   Genes: WP_017593120.1

11. 3-oxoacyl-[acyl-carrier-protein] synthase (n-C16:0), EC 2.3.1.86
   H+ + Malonyl-[acyl-carrier protein] + Myristoyl-ACP (n-C14:0ACP) → 3-Oxohexadecanoyl-[acyl-carrier protein] + Acyl carrier protein + CO2  (cytosol)
   Genes: WP_017593721.1 or WP_017596465.1

12. 3-oxoacyl-[acyl-carrier-protein] reductase (n-C16:0), EC 2.3.1.86
   3-Oxohexadecanoyl-[acyl-carrier protein] + H+ + NADPH ⇌ R-3-hydroxypalmitoyl-[acyl-carrier protein] + NADP+  (cytosol)
   Genes: WP_017591850.1 or WP_017593966.1 or WP_017594256.1 or WP_017595651.1 or WP_020380002.1

13. 3-hydroxyacyl-[acyl-carrier-protein] dehydratase (n-C16:0), EC 4.2.1.59
   R-3-hydroxypalmitoyl-[acyl-carrier protein] → H2O + Trans-Hexadec-2-enoyl-[acyl-carrier protein]  (cytosol)

14. Enoyl-[acyl-carrier-protein] reductase (NADH) (n-C16:0), EC 1.3.1.9
   H+ + NADH + Trans-Hexadec-2-enoyl-[acyl-carrier protein] → NAD+ + Palmitoyl-ACP (n-C16:0ACP)  (cytosol)
   Genes: WP_017593970.1

15. 3-oxoacyl-[acyl-carrier-protein] synthase (n-C18:0), EC 2.3.1.41
   H+ + Malonyl-[acyl-carrier protein] + Palmitoyl-ACP (n-C16:0ACP) → 3-Oxooctadecanoyl-[acyl-carrier protein] + Acyl carrier protein + CO2  (cytosol)
   Genes: WP_017593721.1 or WP_017596465.1

16. 3-oxoacyl-[acyl-carrier-protein] reductase (n-C18:0), EC 1.1.1.100
   3-Oxooctadecanoyl-[acyl-carrier protein] + H+ + NADPH ⇌ (R)-3-Hydroxyoctadecanoyl-[acyl-carrier protein] + NADP+  (cytosol)
   Genes: WP_017591850.1 or WP_017593966.1 or WP_017594256.1 or WP_017595651.1 or WP_020380002.1

17. 3-hydroxyacyl-[acyl-carrier-protein] dehydratase (n-C18:0), EC 4.2.1.61
   (R)-3-Hydroxyoctadecanoyl-[acyl-carrier protein] → H2O + Trans-octadec-2-enoyl-[acyl-carrier protein]  (cytosol)

18. Enoyl-[acyl-carrier-protein] reductase (NADH) (n-C18:0), EC 1.3.1.9
   H+ + NADH + Trans-octadec-2-enoyl-[acyl-carrier protein] → NAD+ + Octadecanoyl-ACP (n-C18:0ACP)  (cytosol)
   Genes: WP_017593970.1

19. Acyl-[acyl-carrier-protein] synthetase  (n-C14:1), EC 6.2.1.20
   Acyl carrier protein + ATP + Tetradecenoate (n-C14:1) → AMP + Diphosphate + Cis-tetradec-7-enoyl-[acyl-carrier protein] (n-C14:1)  (cytosol)
   Genes: WP_017593120.1

20. 3-oxoacyl-[acyl-carrier-protein] synthase (n-C16:1), EC 2.3.1.41
   H+ + Malonyl-[acyl-carrier protein] + Cis-tetradec-7-enoyl-[acyl-carrier protein] (n-C14:1) → 3-oxo-cis-palm-9-eoyl-[acyl-carrier protein] + Acyl carrier protein + CO2  (cytosol)
   Genes: WP_017596465.1

21. 3-oxoacyl-[acyl-carrier-protein] reductase (n-C16:1), EC 1.1.1.100
   3-oxo-cis-palm-9-eoyl-[acyl-carrier protein] + H+ + NADPH → (R)-3-hydroxy-cis-palm-9-eoyl-[acyl-carrier protein] + NADP+  (cytosol)
   Genes: WP_017591850.1 or WP_017593966.1 or WP_017594256.1 or WP_017595651.1 or WP_020380002.1

22. 3-hydroxyacyl-[acyl-carrier-protein] dehydratase (n-C16:1), EC 4.2.1.61
   (R)-3-hydroxy-cis-palm-9-eoyl-[acyl-carrier protein] → H2O + Trans-3-cis-9-palmitoleoyl-[acyl-carrier protein]  (cytosol)

23. Enoyl-[acyl-carrier-protein] reductase (NADH) (n-C16:1), EC 1.3.1.9
   H+ + NADH + Trans-3-cis-9-palmitoleoyl-[acyl-carrier protein] → Cis-hexadec-9-enoyl-[acyl-carrier protein] (n-C16:1) + NAD+  (cytosol)
   Genes: WP_017593970.1

24. 3-oxoacyl-[acyl-carrier-protein] synthase (n-C18:1), EC 2.3.1.179
   H+ + Cis-hexadec-9-enoyl-[acyl-carrier protein] (n-C16:1) + Malonyl-[acyl-carrier protein] → 3-oxo-cis-vacc-11-enoyl-[acyl-carrier protein] + Acyl carrier protein + CO2  (cytosol)
   Genes: WP_017593721.1 or WP_017596465.1

25. 3-oxoacyl-[acyl-carrier-protein] reductase (n-C18:1), EC 1.1.1.100
   3-oxo-cis-vacc-11-enoyl-[acyl-carrier protein] + H+ + NADPH → (R)-3-hydroxy-cis-vacc-11-enoyl-[acyl-carrier protein] + NADP+  (cytosol)
   Genes: WP_017591850.1 or WP_017593966.1 or WP_017594256.1 or WP_017595651.1 or WP_020380002.1

26. 3-hydroxyacyl-[acyl-carrier-protein] dehydratase (n-C18:1), EC 4.2.1.61
   (R)-3-hydroxy-cis-vacc-11-enoyl-[acyl-carrier protein] → H2O + Trans-3-cis-11-vacceoyl-[acyl-carrier protein]  (cytosol)

27. Enoyl-[acyl-carrier-protein] reductase (NADH) (n-C18:1), EC 1.3.1.9
   H+ + NADH + Trans-3-cis-11-vacceoyl-[acyl-carrier protein] → NAD+ + Cis-octadec-11-enoyl-[acyl-carrier protein] (n-C18:1)  (cytosol)
   Genes: WP_017593970.1

28. Acyl-[acyl-carrier-protein] synthetase  (n-C16:0), EC 6.2.1.20
   Acyl carrier protein + ATP + Hexadecanoate (n-C16:0) → AMP + Palmitoyl-ACP (n-C16:0ACP) + Diphosphate  (cytosol)
   Genes: WP_017593120.1

29. Fatty-acyl-ACP hydrolase, EC 3.1.2.14
   H2O + Palmitoyl-ACP (n-C16:0ACP) → Acyl carrier protein + H+ + Hexadecanoate (n-C16:0)  (cytosol)
   Genes: WP_017593332.1 and WP_086003926.1

30. Acyl-[acyl-carrier-protein] synthetase  (n-C16:1)
   Acyl carrier protein + ATP + Hexadecenoate (n-C16:1) → AMP + Cis-hexadec-9-enoyl-[acyl-carrier protein] (n-C16:1) + Diphosphate  (cytosol)
   Genes: WP_017593120.1

31. Fatty-acyl-ACP hydrolase, EC 3.1.2.14
   H2O + Cis-hexadec-9-enoyl-[acyl-carrier protein] (n-C16:1) → Acyl carrier protein + H+ + Hexadecenoate (n-C16:1)  (cytosol)
   Genes: WP_017593332.1 and WP_086003926.1

32. Acyl-[acyl-carrier-protein] synthetase  (n-C18:1)
   Acyl carrier protein + ATP + Octadecenoate (n-C18:1) → AMP + Cis-octadec-11-enoyl-[acyl-carrier protein] (n-C18:1) + Diphosphate  (cytosol)
   Genes: WP_017593120.1

33. Acyl-[acyl-carrier-protein] synthetase  (n-C18:0), EC 6.2.1.20
   Acyl carrier protein + ATP + Octadecanoate (n-C18:0) → AMP + Octadecanoyl-ACP (n-C18:0ACP) + Diphosphate  (cytosol)
   Genes: WP_017593120.1

34. Acyl-[acyl-carrier-protein] synthetase  (n-C12:0), EC 6.2.1.
   Acyl carrier protein + ATP + Dodecanoate (n-C12:0) → AMP + Dodecanoyl-ACP (n-C12:0ACP) + Diphosphate  (cytosol)
   Genes: WP_017593120.1

35. 3-oxoacyl-[acyl-carrier-protein] synthase (n-C14:0), EC 2.3.1.86
   Dodecanoyl-ACP (n-C12:0ACP) + H+ + Malonyl-[acyl-carrier protein] → 3-Oxotetradecanoyl-[acyl-carrier protein] + Acyl carrier protein + CO2  (cytosol)
   Genes: WP_017593721.1 or WP_017596465.1

36. 3-oxoacyl-[acyl-carrier-protein] reductase (n-C14:0), EC 2.3.1.86
   3-Oxotetradecanoyl-[acyl-carrier protein] + H+ + NADPH ⇌ (R)-3-Hydroxytetradecanoyl-[acyl-carrier protein] + NADP+  (cytosol)
   Genes: WP_017591850.1 or WP_017593966.1 or WP_017594256.1 or WP_017595651.1 or WP_020380002.1

37. Acyl-[acyl-carrier-protein] synthetase  (n-C10:0), EC 6.2.1.20
   Acyl carrier protein + ATP + Decanoate (n-C10:0) → AMP + Decanoyl-ACP (n-C10:0ACP) + Diphosphate  (cytosol)
   Genes: WP_017593120.1

38. 3-oxoacyl-[acyl-carrier-protein] synthase (n-C12:0), EC 2.3.1.86
   Decanoyl-ACP (n-C10:0ACP) + H+ + Malonyl-[acyl-carrier protein] → 3-Oxododecanoyl-[acyl-carrier protein] + Acyl carrier protein + CO2  (cytosol)
   Genes: WP_017593721.1 or WP_017596465.1

39. 3-oxoacyl-[acyl-carrier-protein] reductase (n-C12:0), EC 2.3.1.86
   3-Oxododecanoyl-[acyl-carrier protein] + H+ + NADPH ⇌ (R)-3-Hydroxydodecanoyl-[acyl-carrier protein] + NADP+  (cytosol)
   Genes: WP_017591850.1 or WP_017593966.1 or WP_017594256.1 or WP_017595651.1 or WP_020380002.1

40. Acyl-[acyl-carrier-protein] synthetase  (n-C8:0), EC 6.2.1.
   Acyl carrier protein + ATP + Octanoate (n-C8:0) → AMP + Octanoyl-ACP (n-C8:0ACP) + Diphosphate  (cytosol)
   Genes: WP_017593120.1

41. 3-oxoacyl-[acyl-carrier-protein] synthase (n-C10:0), EC 2.3.1.86
   H+ + Malonyl-[acyl-carrier protein] + Octanoyl-ACP (n-C8:0ACP) → 3-Oxodecanoyl-[acyl-carrier protein] + Acyl carrier protein + CO2  (cytosol)
   Genes: WP_017593721.1 or WP_017596465.1

42. 3-oxoacyl-[acyl-carrier-protein] reductase (n-C10:0), EC 2.3.1.86
   3-Oxodecanoyl-[acyl-carrier protein] + H+ + NADPH ⇌ (R)-3-Hydroxydecanoyl-[acyl-carrier protein] + NADP+  (cytosol)
   Genes: WP_017591850.1 or WP_017593966.1 or WP_017594256.1 or WP_017595651.1 or WP_020380002.1

43. 3-hydroxyacyl-[acyl-carrier-protein] dehydratase (n-C10:0), EC 4.2.1.59
   (R)-3-Hydroxydecanoyl-[acyl-carrier protein] → H2O + Trans-Dec-2-enoyl-[acyl-carrier protein]  (cytosol)

44. Enoyl-[acyl-carrier-protein] reductase (NADH) (n-C10:0), EC 2.3.1.-
   H+ + NADH + Trans-Dec-2-enoyl-[acyl-carrier protein] → Decanoyl-ACP (n-C10:0ACP) + NAD+  (cytosol)
   Genes: WP_017593970.1

45. Trans-2-decenoyl-ACP isomerase
   Trans-Dec-2-enoyl-[acyl-carrier protein] ⇌ Cis-dec-3-enoyl-[acyl-carrier protein] (n-C10:1)  (cytosol)

46. 3-oxoacyl-[acyl-carrier-protein] synthase (n-C12:1), EC 2.3.1.41
   Cis-dec-3-enoyl-[acyl-carrier protein] (n-C10:1) + H+ + Malonyl-[acyl-carrier protein] → 3-oxo-cis-dodec-5-enoyl-[acyl-carrier protein] + Acyl carrier protein + CO2  (cytosol)
   Genes: WP_017596465.1

47. 3-oxoacyl-[acyl-carrier-protein] reductase (n-C12:1), EC 1.1.1.100
   3-oxo-cis-dodec-5-enoyl-[acyl-carrier protein] + H+ + NADPH → (R)-3-hydroxy-cis-dodec-5-enoyl-[acyl-carrier protein] + NADP+  (cytosol)
   Genes: WP_017591850.1 or WP_017593966.1 or WP_017594256.1 or WP_017595651.1 or WP_020380002.1

48. 3-hydroxyacyl-[acyl-carrier-protein] dehydratase (n-C12:1), EC 4.2.1.61
   (R)-3-hydroxy-cis-dodec-5-enoyl-[acyl-carrier protein] → H2O + Trans-3-cis-5-dodecenoyl-[acyl-carrier protein]  (cytosol)

49. Enoyl-[acyl-carrier-protein] reductase (NADH) (n-C12:1), EC 1.3.1.9
   H+ + NADH + Trans-3-cis-5-dodecenoyl-[acyl-carrier protein] → Cis-dodec-5-enoyl-[acyl-carrier protein] (n-C12:1) + NAD+  (cytosol)
   Genes: WP_017593970.1

50. 3-oxoacyl-[acyl-carrier-protein] synthase (n-C14:1), EC 2.3.1.41
   Cis-dodec-5-enoyl-[acyl-carrier protein] (n-C12:1) + H+ + Malonyl-[acyl-carrier protein] → 3-oxo-cis-myristol-7-eoyl-[acyl-carrier protein] + Acyl carrier protein + CO2  (cytosol)
   Genes: WP_017596465.1

51. 3-oxoacyl-[acyl-carrier-protein] reductase (n-C14:1), EC 1.1.1.100
   3-oxo-cis-myristol-7-eoyl-[acyl-carrier protein] + H+ + NADPH → (R)-3-hydroxy-cis-myristol-7-eoyl-[acyl-carrier protein] + NADP+  (cytosol)
   Genes: WP_017591850.1 or WP_017593966.1 or WP_017594256.1 or WP_017595651.1 or WP_020380002.1

52. 3-hydroxyacyl-[acyl-carrier-protein] dehydratase (n-C14:1), EC 4.2.1.61
   (R)-3-hydroxy-cis-myristol-7-eoyl-[acyl-carrier protein] → H2O + Trans-3-cis-7-myristoleoyl-[acyl-carrier protein]  (cytosol)

53. Enoyl-[acyl-carrier-protein] reductase (NADH) (n-C14:1), EC 1.3.1.9
   H+ + NADH + Trans-3-cis-7-myristoleoyl-[acyl-carrier protein] → NAD+ + Cis-tetradec-7-enoyl-[acyl-carrier protein] (n-C14:1)  (cytosol)
   Genes: WP_017593970.1

54. Fatty-acyl-ACP hydrolase, EC 3.1.2.14
   H2O + Cis-tetradec-7-enoyl-[acyl-carrier protein] (n-C14:1) → Acyl carrier protein + H+ + Tetradecenoate (n-C14:1)  (cytosol)
   Genes: WP_017593332.1 and WP_086003926.1

55. Fatty-acyl-ACP hydrolase, EC 3.1.2.21
   Dodecanoyl-ACP (n-C12:0ACP) + H2O → Acyl carrier protein + Dodecanoate (n-C12:0) + H+  (cytosol)
   Genes: WP_017593332.1 and WP_086003926.1

56. Fatty-acyl-ACP hydrolase, EC 3.1.2.14
   H2O + Myristoyl-ACP (n-C14:0ACP) → Acyl carrier protein + H+ + Tetradecanoate (n-C14:0)  (cytosol)
   Genes: WP_017593332.1 and WP_086003926.1

57. D-alanine-D-alanine ligase (reversible), EC 6.3.2.4
   2 D-Alanine + ATP ⇌ ADP + D-Alanyl-D-alanine + H+ + Phosphate  (cytosol)
   Genes: WP_017591863.1 or WP_017594294.1 or WP_017594745.1

58. UDP-N-acetylmuramoyl-L-alanyl-D-glutamyl-meso-2,6-diaminopimeloyl-D-alanyl-D-alanine synthetase, EC 6.3.2.10
   D-Alanyl-D-alanine + ATP + UDP-N-acetylmuramoyl-L-alanyl-D-gamma-glutamyl-meso-2,6-diaminopimelate → ADP + H+ + Phosphate + UDP-N-acetylmuramoyl-L-alanyl-D-glutamyl-meso-2,6-diaminopimeloyl-D-alanyl-D-alanine  (cytosol)
   Genes: WP_026119957.1

59. Phospho-N-acetylmuramoyl-pentapeptide-transferase (meso-2,6-diaminopimelate), EC 2.7.8.13
   Undecaprenyl phosphate + UDP-N-acetylmuramoyl-L-alanyl-D-glutamyl-meso-2,6-diaminopimeloyl-D-alanyl-D-alanine → Undecaprenyl-diphospho-N-acetylmuramoyl-L-alanyl-D-glutamyl-meso-2,6-diaminopimeloyl-D-alanyl-D-alanine + UMP  (cytosol)
   Genes: WP_017591192.1

60. UDP-N-acetylglucosamine-N-acetylmuramyl-(pentapeptide)pyrophosphoryl-undecaprenol N-acetylglucosamine transferase, EC 2.4.1.227
   UDP-N-acetyl-D-glucosamine + Undecaprenyl-diphospho-N-acetylmuramoyl-L-alanyl-D-glutamyl-meso-2,6-diaminopimeloyl-D-alanyl-D-alanine → H+ + Undecaprenyl-diphospho-N-acetylmuramoyl-(N-acetylglucosamine)-L-ala-D-glu-meso-2,6-diaminopimeloyl-D-ala-D-ala + UDP  (cytosol)
   Genes: WP_017591195.1 or WP_017593899.1

61. Ethanolamine ammonia-lyase, EC 4.3.1.7
   Ethanolamine → Acetaldehyde + Ammonium  (cytosol)

62. Fatty-acid-CoA ligase (decanoate transport via vectoral Co-A coupling)
   ATP [cytosol] + CoA [cytosol] + Decanoate (n-C10:0) [periplasm] + H+ [periplasm] → AMP [cytosol] + Decanoyl-CoA (n-C10:0CoA) [cytosol] + H+ [cytosol] + Diphosphate [cytosol]
   Genes: WP_017591127.1 or WP_017592889.1 or WP_017594787.1 or WP_017594869.1 or WP_026120047.1 or WP_026120682.1

63. Fatty-acid-CoA thioesterase (decanoate), EC 3.1.2.2
   Decanoyl-CoA (n-C10:0CoA) + H2O → CoA + Decanoate (n-C10:0) + H+  (cytosol)
   Genes: WP_017592749.1

64. Fatty-acid-CoA ligase (dodecanoate transport via vectoral Co-A coupling)
   ATP [cytosol] + CoA [cytosol] + Dodecanoate (n-C12:0) [periplasm] + H+ [periplasm] → AMP [cytosol] + Dodecanoyl-CoA (n-C12:0CoA) [cytosol] + H+ [cytosol] + Diphosphate [cytosol]
   Genes: WP_017591127.1 or WP_017592889.1 or WP_017594787.1 or WP_017594869.1 or WP_026120047.1 or WP_026120682.1

65. Fatty-acid-CoA thioesterase (dodecanoate), EC 3.1.2.2
   Dodecanoyl-CoA (n-C12:0CoA) + H2O → CoA + Dodecanoate (n-C12:0) + H+  (cytosol)
   Genes: WP_017592749.1

66. Fatty-acid-CoA ligase (tetradecanoate transport via vectoral Co-A coupling)
   ATP [cytosol] + CoA [cytosol] + H+ [periplasm] + Tetradecanoate (n-C14:0) [periplasm] → AMP [cytosol] + H+ [cytosol] + Diphosphate [cytosol] + Tetradecanoyl-CoA (n-C14:0CoA) [cytosol]
   Genes: WP_017591127.1 or WP_017592889.1 or WP_017594787.1 or WP_017594869.1 or WP_026120047.1 or WP_026120682.1

67. Fatty-acid-CoA thioesterase (tetradecanoate), EC 3.1.2.2
   H2O + Tetradecanoyl-CoA (n-C14:0CoA) → CoA + H+ + Tetradecanoate (n-C14:0)  (cytosol)
   Genes: WP_017592749.1

68. Fatty-acid-CoA ligase (tetradecenoate transport via vectoral Co-A coupling)
   ATP [cytosol] + CoA [cytosol] + H+ [periplasm] + Tetradecenoate (n-C14:1) [periplasm] → AMP [cytosol] + H+ [cytosol] + Diphosphate [cytosol] + Tetradecenoyl-CoA (n-C14:1CoA) [cytosol]
   Genes: WP_017591127.1 or WP_017592889.1 or WP_017594787.1 or WP_017594869.1 or WP_026120682.1

69. Fatty-acid-CoA thioesterase (tetradecenoate)
   H2O + Tetradecenoyl-CoA (n-C14:1CoA) → CoA + H+ + Tetradecenoate (n-C14:1)  (cytosol)
   Genes: WP_017592749.1

70. Fatty-acid-CoA ligase (hexadecanoate transport via vectoral Co-A coupling)
   ATP [cytosol] + CoA [cytosol] + H+ [periplasm] + Hexadecanoate (n-C16:0) [periplasm] → AMP [cytosol] + H+ [cytosol] + Palmitoyl-CoA (n-C16:0CoA) [cytosol] + Diphosphate [cytosol]
   Genes: WP_017591127.1 or WP_017592889.1 or WP_017594787.1 or WP_017594869.1 or WP_026120047.1 or WP_026120682.1

71. Fatty-acid-CoA thioesterase (hexadecanoate), EC 3.1.2.22
   H2O + Palmitoyl-CoA (n-C16:0CoA) → CoA + H+ + Hexadecanoate (n-C16:0)  (cytosol)
   Genes: WP_017592749.1

72. Fatty-acid-CoA ligase (hexadecenoate transport via vectoral Co-A coupling)
   ATP [cytosol] + CoA [cytosol] + H+ [periplasm] + Hexadecenoate (n-C16:1) [periplasm] → AMP [cytosol] + H+ [cytosol] + Hexadecenoyl-CoA (n-C16:1CoA) [cytosol] + Diphosphate [cytosol]
   Genes: WP_017591127.1 or WP_017592889.1 or WP_017594787.1 or WP_017594869.1 or WP_026120682.1

73. Fatty-acid-CoA thioesterase (hexadecenoate)
   H2O + Hexadecenoyl-CoA (n-C16:1CoA) → CoA + H+ + Hexadecenoate (n-C16:1)  (cytosol)
   Genes: WP_017592749.1

74. Fatty-acid-CoA ligase (octadecanoate transport via vectoral Co-A coupling)
   ATP [cytosol] + CoA [cytosol] + H+ [periplasm] + Octadecanoate (n-C18:0) [periplasm] → AMP [cytosol] + H+ [cytosol] + Diphosphate [cytosol] + Stearoyl-CoA (n-C18:0CoA) [cytosol]
   Genes: WP_017591127.1 or WP_017592889.1 or WP_017594787.1 or WP_017594869.1 or WP_026120682.1

75. Fatty-acid-CoA thioesterase (octadecanoate), EC 3.1.2.2
   H2O + Stearoyl-CoA (n-C18:0CoA) → CoA + H+ + Octadecanoate (n-C18:0)  (cytosol)
   Genes: WP_017592749.1

76. Fatty-acid-CoA ligase (octadecenoate transport via vectoral Co-A coupling)
   ATP [cytosol] + CoA [cytosol] + H+ [periplasm] + Octadecenoate (n-C18:1) [periplasm] → AMP [cytosol] + H+ [cytosol] + Octadecenoyl-CoA (n-C18:1CoA) [cytosol] + Diphosphate [cytosol]
   Genes: WP_017591127.1 or WP_017592889.1 or WP_017594787.1 or WP_017594869.1 or WP_026120682.1

77. Fatty-acid-CoA thioesterase (octadecenoate)
   H2O + Octadecenoyl-CoA (n-C18:1CoA) → CoA + H+ + Octadecenoate (n-C18:1)  (cytosol)
   Genes: WP_017592749.1

78. Fatty-acid-CoA ligase (hexanoate transport via vectoral Co-A coupling)
   ATP [cytosol] + CoA [cytosol] + H+ [periplasm] + Hexanoate (n-C6:0) [periplasm] → AMP [cytosol] + H+ [cytosol] + Hexanoyl-CoA (n-C6:0CoA) [cytosol] + Diphosphate [cytosol]
   Genes: WP_017591127.1 or WP_017592889.1 or WP_017594787.1 or WP_017594869.1 or WP_026120047.1 or WP_026120682.1

79. Fatty-acid-CoA thioesterase (hexanoate)
   H2O + Hexanoyl-CoA (n-C6:0CoA) → CoA + H+ + Hexanoate (n-C6:0)  (cytosol)
   Genes: WP_017592749.1

80. Fatty-acid-CoA ligase (octanoate transport via vectoral Co-A coupling)
   ATP [cytosol] + CoA [cytosol] + H+ [periplasm] + Octanoate (n-C8:0) [periplasm] → AMP [cytosol] + H+ [cytosol] + Octanoyl-CoA (n-C8:0CoA) [cytosol] + Diphosphate [cytosol]
   Genes: WP_017591127.1 or WP_017592889.1 or WP_017594787.1 or WP_017594869.1 or WP_026120047.1 or WP_026120682.1

81. Fatty-acid-CoA thioesterase (octanoate)
   H2O + Octanoyl-CoA (n-C8:0CoA) → CoA + H+ + Octanoate (n-C8:0)  (cytosol)
   Genes: WP_017592749.1

82. Glucosamine-1-phosphate N-acetyltransferase, EC 2.3.1.157
   Acetyl-CoA + D-Glucosamine 1-phosphate → N-Acetyl-D-glucosamine 1-phosphate + CoA + H+  (cytosol)
   Genes: WP_020380078.1

83. UDP-N-acetylglucosamine diphosphorylase, EC 2.7.7.23
   N-Acetyl-D-glucosamine 1-phosphate + H+ + UTP → Diphosphate + UDP-N-acetyl-D-glucosamine  (cytosol)
   Genes: WP_020380078.1

84. UDP-N-acetylglucosamine 1-carboxyvinyltransferase, EC 2.5.1.7
   Phosphoenolpyruvate + UDP-N-acetyl-D-glucosamine → Phosphate + UDP-N-acetyl-3-O-(1-carboxyvinyl)-D-glucosamine  (cytosol)
   Genes: WP_017595724.1

85. UDP-N-acetylenolpyruvoylglucosamine reductase, EC 1.3.1.98
   H+ + NADPH + UDP-N-acetyl-3-O-(1-carboxyvinyl)-D-glucosamine → NADP+ + UDP-N-acetylmuramate  (cytosol)
   Genes: WP_017593333.1

86. UDP-N-acetylmuramoyl-L-alanine synthetase, EC 6.3.2.8
   L-Alanine + ATP + UDP-N-acetylmuramate → ADP + H+ + Phosphate + UDP-N-acetylmuramoyl-L-alanine  (cytosol)
   Genes: WP_017591196.1

87. UDP-N-acetylmuramoyl-L-alanyl-D-glutamate synthetase, EC 6.3.2.9
   ATP + D-Glutamate + UDP-N-acetylmuramoyl-L-alanine → ADP + H+ + Phosphate + UDP-N-acetylmuramoyl-L-alanyl-D-glutamate  (cytosol)
   Genes: WP_017591193.1

88. UDP-N-acetylmuramoyl-L-alanyl-D-glutamyl-meso-2,6-diaminopimelate synthetase, EC 6.3.2.13
   Meso-2,6-Diaminoheptanedioate + ATP + UDP-N-acetylmuramoyl-L-alanyl-D-glutamate → ADP + H+ + Phosphate + UDP-N-acetylmuramoyl-L-alanyl-D-gamma-glutamyl-meso-2,6-diaminopimelate  (cytosol)
   Genes: WP_017591190.1 or WP_026120858.1

89. Alpha-D-glucose cytidylyltransferase, EC 2.7.7.33
   CTP + D-Glucose 1-phosphate + H+ ⇌ Diphosphate + CDP-glucose  (cytosol)

90. CDP glucose 4 6 dehydratase, EC 4.2.1.45
   CDP-glucose → H2O + CDP-4-dehydro-6-deoxy-D-glucose  (cytosol)

91. CDP 4 dehydro 6 deoxyglucose reductase
   H+ + NADH + CDP-4-dehydro-6-deoxy-D-glucose → H2O + NAD+ + CDP-4-dehydro-3-6-dideoxy-D-glucose  (cytosol)

92. CDP abequose synthase
   H+ + NADH + CDP-4-dehydro-3-6-dideoxy-D-glucose → NAD+ + CDP-abequose  (cytosol)

93. Abequosyl transferase
   CDP-abequose + Undecaprenyl diphosphate galactose-rhamnose-mannose → CDP + H+ + Undecaprenyl diphosphate galactose-rhamnose-mannose-abequose  (cytosol)

94. O-antigen Acetyl-Transferase
   Acetyl-CoA + Undecaprenyl diphosphate galactose-rhamnose-mannose-abequose → CoA + Undecaprenyl diphosphate galactose-rhamnose-mannose-abequose-acetyl  (cytosol)

95. Glucose-1-phosphate thymidylyltransferase, EC 2.7.7.24
   DTTP + D-Glucose 1-phosphate + H+ → DTDPglucose + Diphosphate  (cytosol)
   Genes: WP_020380280.1 or WP_026120597.1

96. DTDPglucose 4,6-dehydratase, EC 4.2.1.46
   DTDPglucose → DTDP-4-dehydro-6-deoxy-D-glucose + H2O  (cytosol)
   Genes: WP_017595054.1 or WP_040710646.1

97. DTDP-4-dehydrorhamnose 3,5-epimerase, EC 5.1.3.13
   DTDP-4-dehydro-6-deoxy-D-glucose → DTDP-4-dehydro-6-deoxy-L-mannose  (cytosol)
   Genes: WP_026120727.1

98. DTDP-4-dehydrorhamnose reductase, EC 1.1.1.133
   DTDP-4-dehydro-6-deoxy-L-mannose + H+ + NADPH → DTDP-L-rhamnose + NADP+  (cytosol)

99. Rhamnosyl transferase
   DTDP-L-rhamnose + Undecaprenyl diphosphate galactose → DTDP + H+ + Undecaprenyl diphosphate galactose-rhamnose  (cytosol)

100. Mannosyl transferase
   GDP-D-mannose + Undecaprenyl diphosphate galactose-rhamnose → GDP + H+ + Undecaprenyl diphosphate galactose-rhamnose-mannose  (cytosol)

101. UTP-glucose-1-phosphate uridylyltransferase (irreversible), EC 2.7.7.9
   D-Glucose 1-phosphate + H+ + UTP → Diphosphate + UDPglucose  (cytosol)
   Genes: WP_026120624.1 or WP_086003860.1

102. UDPglucose 6-dehydrogenase, EC 1.1.1.22
   H2O + 2 NAD+ + UDPglucose → 3 H+ + 2 NADH + UDP-D-glucuronate  (cytosol)
   Genes: WP_017595047.1 or WP_017595063.1

103. Glutamine-fructose-6-phosphate transaminase, EC 2.6.1.16
   D-Fructose 6-phosphate + L-Glutamine → D-Glucosamine 6-phosphate + L-Glutamate  (cytosol)
   Genes: WP_026120339.1 or WP_081620548.1

104. Phosphoglucosamine mutase, EC 5.4.2.10
   D-Glucosamine 1-phosphate ⇌ D-Glucosamine 6-phosphate  (cytosol)

105. Glutamate racemase, EC 5.1.1.3
   D-Glutamate ⇌ L-Glutamate  (cytosol)
   Genes: WP_081620606.1

106. Myo-inositol 1-phosphatase, EC 3.1.3.25
   H2O + 1D-myo-Inositol 1-phosphate → Myo-Inositol + Phosphate  (cytosol)
   Genes: WP_017592733.1 or WP_017593789.1 or WP_017595307.1 or WP_017595384.1

107. Murein polymerizing transglycosylase
   2 Undecaprenyl-diphospho-N-acetylmuramoyl-(N-acetylglucosamine)-L-ala-D-glu-meso-2,6-diaminopimeloyl-D-ala-D-ala → 2 H+ + Two linked disacharide pentapeptide murein units (uncrosslinked, middle of chain) + 2 Undecaprenyl diphosphate  (extracellular space)
   Genes: WP_051065528.1

108. Murein crosslinking transpeptidase 1A:(A2pm->D-ala) (periplasm)
   Two linked disacharide pentapeptide murein units (uncrosslinked, middle of chain) → D-Alanine + Two disacharide linked murein units, pentapeptide crosslinked tetrapeptide (A2pm->D-ala) (middle of chain)  (extracellular space)
   Genes: WP_051065528.1

109. Murein crosslinking transpeptidase 1B:(A2pm->A2pm) (periplasm)
   Two linked disacharide pentapeptide murein units (uncrosslinked, middle of chain) → D-Alanyl-D-alanine + Two disacharide linked murein units, pentapeptide corsslinked tripeptide (A2pm->A2pm) (middle of chain)  (extracellular space)
   Genes: WP_051065528.1

110. Murein polymerizing transglycosylase 2 (three linked units)
   Two linked disacharide pentapeptide murein units (uncrosslinked, middle of chain) + Undecaprenyl-diphospho-N-acetylmuramoyl-(N-acetylglucosamine)-L-ala-D-glu-meso-2,6-diaminopimeloyl-D-ala-D-ala → H+ + Three linked disacharide pentapeptide murein units (uncrosslinked, middle of chain) + Undecaprenyl diphosphate  (extracellular space)
   Genes: WP_051065528.1

111. Murein crosslinking transpeptidase 1A:(A2pm->D-ala) (periplasm)
   Three linked disacharide pentapeptide murein units (uncrosslinked, middle of chain) → 2 D-Alanine + Three disacharide linked murein units (pentapeptide crosslinked tetrapeptide (A2pm->D-ala) tetrapeptide corsslinked tetrapeptide (A2pm->D-ala)) (middle of chain)  (extracellular space)
   Genes: WP_051065528.1

112. Undecaprenyl-diphosphatase
   H2O + Undecaprenyl diphosphate → H+ + Phosphate + Undecaprenyl phosphate  (cytosol)
   Genes: WP_017594795.1

113. Undecaprenol-phosphate galactosephosphotransferase
   2 H+ + Undecaprenyl phosphate + UDPgalactose → UMP + Undecaprenyl diphosphate galactose  (cytosol)

114. GDP-mannose phyrophosphatase, EC 3.6.1.21
   GDP-D-mannose + H2O → GMP + 2 H+ + D-Mannose 1-phosphate  (cytosol)

115. Mannose-1-phosphate guanylyltransferase (GDP), EC 2.7.7.22
   GDP + H+ + D-Mannose 1-phosphate → GDP-D-mannose + Phosphate  (cytosol)
   Genes: WP_017596472.1

Subsystem: Cell Envelope Biosynthesis